Fatty acid biosynthesis in Marinobacter mobilis

Class: Lipid metabolism. Proteins placed by automatic annotation (unreviewed entries).

Member: enoyl-[acyl-carrier-protein] reductase (NADH) (EC 1.3.1.9). Genes: SAMN04487960_103335 (A0A1H2V650)
  a 2,3-saturated acyl-[ACP] + NAD(+) = a (2E)-enoyl-[ACP] + NADH + H(+) [RHEA:10240]
Member: beta-ketoacyl-[acyl-carrier-protein] synthase III (EC 2.3.1.180). Genes: fabH (SAMN04487960_10926, A0A1H3BHL1)
  malonyl-[ACP] + acetyl-CoA + H(+) = 3-oxobutanoyl-[ACP] + CO2 + CoA [RHEA:12080]
Member: 3-hydroxyacyl-[acyl-carrier-protein] dehydratase (EC 4.2.1.59). Genes: SAMN04487960_101375 (A0A1H2R1Z5)
  a (3R)-hydroxyacyl-[ACP] = a (2E)-enoyl-[ACP] + H2O [RHEA:13097]
Member: 3-oxoacyl-[acyl-carrier-protein] reductase (EC 1.1.1.100). Genes: SAMN04487960_106175 (A0A1H2Z3M7)
  a (3R)-hydroxyacyl-[ACP] + NADP(+) = a 3-oxoacyl-[ACP] + NADPH + H(+) [RHEA:17397]
Member: beta-ketoacyl-[acyl-carrier-protein] synthase I (EC 2.3.1.41). Genes: SAMN04487960_101374 (A0A1H2QZK9), SAMN04487960_111102 (A0A1H3D1D7)
  a fatty acyl-[ACP] + malonyl-[ACP] + H(+) = a 3-oxoacyl-[ACP] + holo-[ACP] + CO2 [RHEA:22836]
  (3Z)-decenoyl-[ACP] + malonyl-[ACP] + H(+) = 3-oxo-(5Z)-dodecenoyl-[ACP] + holo-[ACP] + CO2 [RHEA:54940]
Member: beta-ketoacyl-[acyl-carrier-protein] synthase I (EC 2.3.1.41); beta-ketoacyl-[acyl-carrier-protein] synthase II (EC 2.3.1.179). Genes: SAMN04487960_106177 (A0A1H2Z3Z4)
  a fatty acyl-[ACP] + malonyl-[ACP] + H(+) = a 3-oxoacyl-[ACP] + holo-[ACP] + CO2 [RHEA:22836]
  (9Z)-hexadecenoyl-[ACP] + malonyl-[ACP] + H(+) = 3-oxo-(11Z)-octadecenoyl-[ACP] + holo-[ACP] + CO2 [RHEA:55040]
Other members. Genes: SAMN04487960_101224 (A0A1H2QHG7), acpP (SAMN04487960_101373, A0A1H2QZU2), acpP (SAMN04487960_106176, A0A1H2Z536)
